Citrate cycle (TCA cycle) in unclassified Oscillospiraceae (metagenomic species pangenome msp_0822)
Subsystem of Gut microbiome atlas model msp_0822, a genome-scale metabolic model of unclassified Oscillospiraceae (metagenomic species pangenome msp_0822). It holds 7 reactions.
The model file names no subsystems; reactions are grouped by the subsystem or pathway that their identifiers have in BiGG, VMH, KEGG or MetaCyc, so a group may be only a fragment of its pathway.

- H+ + Oxalosuccinate => CO2 + 2-Oxoglutarate in the cytosol. Oxalosuccinate:NADP+ oxidoreductase (decarboxylating) (EC 1.1.1.42), no gene assigned.
- CoA + 2-Oxoglutarate + 2 Oxidizedferredoxin => CO2 + 2 H+ + Succinyl-CoA + 2 Reducedferredoxin in the cytosol. 2-oxoglutarate:ferredoxin oxidoreductase (decarboxylating) (EC 1.2.7.3), no gene assigned.
- ATP + Pyruvate + H2CO3 <=> ADP + Phosphate + Oxaloacetate + H+ in the cytosol. Pyruvate:carbon-dioxide ligase (ADP-forming) (EC 6.4.1.1), no gene assigned.
- H2O + Acetyl-CoA + Oxaloacetate => CoA + H+ + Citrate in the cytosol. Citrate oxaloacetate-lyase ((pro-3S)-CH2COO- -> acetyl-CoA) (EC 2.3.3.1, 2.3.3.3, 4.1.3.7), no gene assigned.
- Citrate <=> H2O + cis-Aconitate in the cytosol. citrate hydro-lyase (EC 4.2.1.3, 4.2.1.4), no gene assigned.
- Isocitrate <=> H2O + cis-Aconitate in the cytosol. isocitrate hydro-lyase (EC 4.2.1.3), no gene assigned.
- NADPH + H+ + Oxalosuccinate => NADP + Isocitrate in the cytosol. Isocitrate:NADP+ oxidoreductase (decarboxylating) (EC 1.1.1.42), no gene assigned.